FMN biosynthesis in Ascobolus immersus RN42

Class: Cofactor biosynthesis. Proteins placed by automatic annotation (unreviewed entries).

Sub-pathway: FMN from riboflavin (ATP route)
Step 1 of 1: riboflavin kinase (EC 2.7.1.26). Genes: BJ508DRAFT_419465 (A0A3N4HDS5)
  riboflavin + ATP = FMN + ADP + H(+) [RHEA:14357]
